One subsystem of EMBL GEMs Nocardia niwae NBRC 108934 DSM 45340, a genome-scale metabolic model of Nocardia niwae NBRC 108934 DSM 45340: 3 reactions and 10 genes.
The model file names no subsystems; reactions are grouped by the subsystem or pathway that their identifiers have in BiGG, VMH, KEGG or MetaCyc, so a group may be only a fragment of its pathway.

- Crotonoyl-CoA + H+ + NADH → Butanoyl-CoA + NAD+ in the cytosol. Acyl-CoA dehydrogenase (butanoyl-CoA) (EC 1.3.99.2), encoded by WP_063016815.1 or WP_063018340.1 or WP_063019926.1 or WP_063023029.1 or WP_063023418.1.
- H+ + Trans-Hex-2-enoyl-CoA + NADH → Hexanoyl-CoA (n-C6:0CoA) + NAD+ in the cytosol. Acyl-CoA dehydrogenase (hexanoyl-CoA) (EC 1.3.1.44), encoded by WP_063016815.1 or WP_063018340.1 or WP_063023029.1.
- ATP + CoA + Tetradecanoate (n-C14:0) → AMP + Diphosphate + Tetradecanoyl-CoA (n-C14:0CoA) in the cytosol. Fatty acid  CoA ligase  tetradecanoate, encoded by WP_063017089.1 or WP_063019795.1 or WP_063020121.1 or WP_063024447.1 or WP_084488384.1.

Genes: WP_063016815.1, WP_063018340.1, WP_063019926.1, WP_063023029.1, WP_063023418.1, WP_063017089.1, WP_063019795.1, WP_063020121.1, WP_063024447.1, WP_084488384.1

Subsystem: Fatty Acid Degradation